IMP biosynthesis via de novo pathway in Longilinea arvoryzae

Class: Purine metabolism. Proteins placed by automatic annotation (unreviewed entries).

Sub-pathway: IMP from 5-formamido-1-(5-phospho-D-ribosyl)imidazole-4-carboxamide
Step 1 of 1: IMP cyclohydrolase (EC 3.5.4.10); phosphoribosylaminoimidazolecarboxamide formyltransferase (EC 2.1.2.3). Genes: purH (LARV_00688, A0A0S7BDT9)
  IMP + H2O = 5-formamido-1-(5-phospho-D-ribosyl)imidazole-4-carboxamide [RHEA:18445]
  (6R)-10-formyltetrahydrofolate + 5-amino-1-(5-phospho-beta-D-ribosyl)imidazole-4-carboxamide = 5-formamido-1-(5-phospho-D-ribosyl)imidazole-4-carboxamide + (6S)-5,6,7,8-tetrahydrofolate [RHEA:22192]

Sub-pathway: N(1)-(5-phospho-D-ribosyl)glycinamide from 5-phospho-alpha-D-ribose 1-diphosphate
Step 1 of 2: amidophosphoribosyltransferase (EC 2.4.2.14). Genes: purF (LARV_00691, A0A0S7B757)
  5-phospho-beta-D-ribosylamine + L-glutamate + diphosphate = 5-phospho-alpha-D-ribose 1-diphosphate + L-glutamine + H2O [RHEA:14905]

Sub-pathway: N(2)-formyl-N(1)-(5-phospho-D-ribosyl)glycinamide from N(1)-(5-phospho-D-ribosyl)glycinamide (10-formyl THF route)
Step 1 of 1: phosphoribosylglycinamide formyltransferase 1 (EC 2.1.2.2). Genes: purN (LARV_00689, A0A0S7BGV4)
  N(1)-(5-phospho-beta-D-ribosyl)glycinamide + (6R)-10-formyltetrahydrofolate = N(2)-formyl-N(1)-(5-phospho-beta-D-ribosyl)glycinamide + (6S)-5,6,7,8-tetrahydrofolate + H(+) [RHEA:15053]

Sub-pathway: 5-amino-1-(5-phospho-D-ribosyl)imidazole from N(2)-formyl-N(1)-(5-phospho-D-ribosyl)glycinamide
Step 1 of 2: phosphoribosylformylglycinamidine synthase (EC 6.3.5.3). Genes: purL (LARV_00695, A0A0S7BGK8)
  N(2)-formyl-N(1)-(5-phospho-beta-D-ribosyl)glycinamide + L-glutamine + ATP + H2O = 2-formamido-N(1)-(5-O-phospho-beta-D-ribosyl)acetamidine + L-glutamate + ADP + phosphate + H(+) [RHEA:17129]
Step 2 of 2: phosphoribosylformylglycinamidine cyclo-ligase (EC 6.3.3.1); phosphoribosylamine--glycine ligase (EC 6.3.4.13). Genes: purM (LARV_00690, A0A0S7BET8)
  2-formamido-N(1)-(5-O-phospho-beta-D-ribosyl)acetamidine + ATP = 5-amino-1-(5-phospho-beta-D-ribosyl)imidazole + ADP + phosphate + H(+) [RHEA:23032]
  5-phospho-beta-D-ribosylamine + glycine + ATP = N(1)-(5-phospho-beta-D-ribosyl)glycinamide + ADP + phosphate + H(+) [RHEA:17453]

Sub-pathway: 5-amino-1-(5-phospho-D-ribosyl)imidazole-4-carboxylate from 5-amino-1-(5-phospho-D-ribosyl)imidazole (carboxylase route)
Step 1 of 1: phosphoribosylaminoimidazole carboxylase (EC 4.1.1.21). Genes: purE (LARV_00692, A0A0S7BFS4)
  5-amino-1-(5-phospho-D-ribosyl)imidazole-4-carboxylate + H(+) = 5-amino-1-(5-phospho-beta-D-ribosyl)imidazole + CO2 [RHEA:10792]

Sub-pathway: 5-amino-1-(5-phospho-D-ribosyl)imidazole-4-carboxamide from 5-amino-1-(5-phospho-D-ribosyl)imidazole-4-carboxylate
Step 1 of 2: phosphoribosylaminoimidazolesuccinocarboxamide synthase (EC 6.3.2.6). Genes: purC (LARV_00693, A0A0S7BCL7)
  5-amino-1-(5-phospho-D-ribosyl)imidazole-4-carboxylate + L-aspartate + ATP = (2S)-2-[5-amino-1-(5-phospho-beta-D-ribosyl)imidazole-4-carboxamido]succinate + ADP + phosphate + 2 H(+) [RHEA:22628]
Step 2 of 2: adenylosuccinate lyase (EC 4.3.2.2). Genes: LARV_00669 (A0A0S7BGJ6)
  (2S)-2-[5-amino-1-(5-phospho-beta-D-ribosyl)imidazole-4-carboxamido]succinate = 5-amino-1-(5-phospho-beta-D-ribosyl)imidazole-4-carboxamide + fumarate [RHEA:23920]
  N(6)-(1,2-dicarboxyethyl)-AMP = fumarate + AMP [RHEA:16853]
